Propanoate metabolism - Plecotus auritus (brown big-eared bat)
KEGG pathway pots00640
Organism: Plecotus auritus (brown big-eared bat)
Genes are placed on KEGG's reference pathway by orthology. The organism may not use every step.
Only part of this genome's gene assignments is listed here.
Class: Metabolism > Carbohydrate metabolism

## Propanoyl-CoA metabolism, propanoyl-CoA => succinyl-CoA (module M00741, partly present)
1. Propanoyl-CoA => (S)-Methylmalonyl-CoA. ATP + Propanoyl-CoA + HCO3- <=> ADP + Orthophosphate + (S)-Methylmalonyl-CoA (R01859, EC 6.4.1.3). Catalysed by propionyl-CoA carboxylase alpha subunit: PCCA (308245327); propionyl-CoA carboxylase beta subunit: PCCB (308251469).
2. (S)-Methylmalonyl-CoA <=> (R)-Methylmalonyl-CoA. Reaction R02765.
3. (R)-Methylmalonyl-CoA <=> Succinyl-CoA (R00833, EC 5.4.99.2). Catalysed by methylmalonyl-CoA mutase: MMUT (308247388).

## Further reactions
Propanoyl-CoA <=> Propenoyl-CoA. Propanoyl-CoA + Oxygen <=> Propenoyl-CoA + Hydrogen peroxide (R12356, EC 1.3.3.6). Catalysed by acyl-CoA oxidase: ACOX3 (308234387), ACOX1 (308252816).
Propenoyl-CoA <=> 3-Hydroxypropionyl-CoA. 3-Hydroxypropionyl-CoA <=> Propenoyl-CoA + H2O (R03045, EC 4.2.1.17). Catalysed by enoyl-CoA hydratase: ECHS1 (308234811); enoyl-CoA hydratase / 3-hydroxyacyl-CoA dehydrogenase / 3,2-trans-enoyl-CoA isomerase: EHHADH (308241793); enoyl-CoA hydratase / long-chain 3-hydroxyacyl-CoA dehydrogenase: HADHA (308256210).
Propanoyl-CoA <=> Propionyladenylate. Propionyladenylate + CoA <=> AMP + Propanoyl-CoA (R00926, EC 6.2.1.1, 6.2.1.17). Catalysed by acetyl-CoA synthetase: ACSS2 (308256205), ACSS1 (308257394); propionyl-CoA synthetase: ACSS3 (308245037).
Propionyladenylate <=> Propanoate. ATP + Propanoate <=> Diphosphate + Propionyladenylate (R01354, EC 6.2.1.1, 6.2.1.17). Catalysed by acetyl-CoA synthetase: ACSS2, ACSS1; propionyl-CoA synthetase: ACSS3.
Thiamin diphosphate + 2-Oxobutanoate => 2-(alpha-Hydroxypropyl)thiamine diphosphate. 2-Oxobutanoate + Thiamin diphosphate <=> 2-(alpha-Hydroxypropyl)thiamine diphosphate + CO2 (R10996, EC 1.2.4.4). Catalysed by 2-oxoisovalerate dehydrogenase E1 component subunit alpha: BCKDHA (308236171).
2-(alpha-Hydroxypropyl)thiamine diphosphate + Enzyme N6-(lipoyl)lysine <=> Enzyme N6-(S-propyldihydrolipoyl)lysine + Thiamin diphosphate (R10997, EC 1.2.4.4). Catalysed by 2-oxoisovalerate dehydrogenase E1 component subunit alpha: BCKDHA.
Enzyme N6-(dihydrolipoyl)lysine => Enzyme N6-(lipoyl)lysine. Enzyme N6-(dihydrolipoyl)lysine + NAD+ <=> Enzyme N6-(lipoyl)lysine + NADH + H+ (R07618, EC 1.8.1.4). Catalysed by dihydrolipoyl dehydrogenase: DLD (308246048).
Acetyl-CoA => Malonyl-CoA. ATP + Acetyl-CoA + HCO3- <=> ADP + Orthophosphate + Malonyl-CoA (R00742, EC 6.4.1.2). Catalysed by acetyl-CoA carboxylase / biotin carboxylase 2: ACACB (308238589).
Malonyl-CoA => Acetyl-CoA. Malonyl-CoA <=> Acetyl-CoA + CO2 (R00233, EC 4.1.1.9). Catalysed by malonyl-CoA decarboxylase: MLYCD (308236359).
Succinate <=> Succinyl-CoA. GTP + Succinate + CoA <=> GDP + Orthophosphate + Succinyl-CoA (R00432, EC 6.2.1.4). Catalysed by succinyl-CoA synthetase alpha subunit: SUCLG1 (308256071); succinyl-CoA synthetase beta subunit: SUCLA2 (308244929), SUCLG2 (308252245).
2-Hydroxybutanoic acid <=> 2-Oxobutanoate. 2-Hydroxybutanoic acid + NAD+ <=> 2-Oxobutanoate + NADH + H+ (R01000, EC 1.1.1.27). Catalysed by L-lactate dehydrogenase: LDHA (308234344), AC0HY7_001179 (308234346), AC0HY7_008640 (308241807), LDHB (308245433).
